Bordetella pertussis VA-194
===========================

Carbohydrate-active enzymes of this genome, by CAZy family (locus or protein name [GenBank protein]).
Taxonomy ID: 520
Lineage: cellular organisms; Bacteria; Pseudomonadati; Pseudomonadota; Betaproteobacteria; Burkholderiales; Alcaligenaceae; Bordetella
Glycoside Hydrolases (GH) in 22 proteins; GlycosylTransferases (GT) in 32 proteins; Carbohydrate Esterases (CE) in 2 proteins; Carbohydrate-Binding Modules (CBM) in 7 proteins

GH3
  A8B96_10770 [ANS97449.1]
GH13
  A8B96_07345 [ANS99059.1]
  A8B96_07375 [ANS99060.1]
  A8B96_07380 [ANS96866.1]
  A8B96_07385 (fragment) [ANS96867.1]
GH23
  A8B96_06060 [ANS96646.1]
  A8B96_16430 [ANS99178.1]
GH23+CBM50+CBM50
  A8B96_17120 [ANS98518.1]
GH24
  A8B96_04290 [ANS96344.1]
GH31
  A8B96_14925 [ANS98146.1]
GH73
  A8B96_07625 [ANS96908.1]
GH77
  A8B96_07350 (fragment) [ANS96861.1]
GH102
  A8B96_17390 [ANS98565.1]
GH103
  A8B96_05535 [ANS96564.1]
  A8B96_09600 [ANS97246.1]
GHnc
  A8B96_11115 [ANS97504.1]
  A8B96_17800 [ANS98632.1]
  A8B96_11855 [ANS97620.1]
GT2
  A8B96_17235 [ANS98536.1]
  A8B96_11385 [ANS97546.1]
  A8B96_08820 [ANS97117.1]
  A8B96_02845 [ANS96086.1]
  A8B96_12345 (fragment) [ANS99129.1]
GT4
  A8B96_00210 [ANS95627.1]
  A8B96_16785 [ANS98461.1]
  A8B96_16775 [ANS98459.1]
  A8B96_19400 [ANS98917.1]
  A8B96_16780 [ANS98460.1]
  A8B96_16385 [ANS98394.1]
  A8B96_08825 [ANS97118.1]
  A8B96_12325 (TviE) [ANS97698.1]
  A8B96_16795 [ANS98463.1]
  A8B96_08840 [ANS97121.1]
  A8B96_00195 [ANS95624.1]
  A8B96_01375 [ANS95825.1]
  A8B96_08810 [ANS97115.1]
GT9
  A8B96_08855 [ANS97124.1]
  A8B96_00170 [ANS95619.1]
GT19
  A8B96_07885 [ANS96953.1]
GT28
  A8B96_16080 [ANS98345.1]
GT30
  A8B96_00165 [ANS95618.1]
GT51
  A8B96_19315 [ANS98903.1]
  A8B96_05385 [ANS96538.1]
  A8B96_02380 [ANS95999.1]
  A8B96_14625 [ANS99157.1]
GT104
  A8B96_11135 [ANS97507.1]
GT107+GT107
  A8B96_12300 [ANS97693.1]
GT119
  A8B96_16085 [ANS98346.1]
  A8B96_02640 [ANS96048.1]
GT121
  A8B96_13225 [ANS97853.1]
CE4+GH153
  A8B96_11380 [ANS97545.1]
CE11
  A8B96_16050 [ANS98339.1]
CBM48+GH13
  A8B96_07365 [ANS96864.1]
  A8B96_07370 [ANS96865.1]
  A8B96_07360 [ANS96863.1]
CBM50
  A8B96_09475 [ANS97224.1]
  A8B96_19490 [ANS98933.1]
  A8B96_15560 [ANS98255.1]